One subsystem of EMBL GEMs Neomegalonema perideroedes DSM 15528, a genome-scale metabolic model of Neomegalonema perideroedes DSM 15528: 7 reactions and 9 genes.
The model file names no subsystems; reactions are grouped by the subsystem or pathway that their identifiers have in BiGG, VMH, KEGG or MetaCyc, so a group may be only a fragment of its pathway.

1. Alanine racemase, EC 5.1.1.1
   L-Alanine <=> D-Alanine  (cytosol)
   Genes: WP_040790095.1

2. D-Amino acid dehydrogenase, EC 1.4.99.1
   D-Alanine + FAD + H2O => FADH2 + Ammonium + Pyruvate  (cytosol)
   Genes: WP_018633968.1

3. L-alanine transaminase, EC 2.6.1.2
   2-Oxoglutarate + L-Alanine <=> L-Glutamate + Pyruvate  (cytosol)
   Genes: WP_018631478.1 or WP_018631851.1

4. Aspartate transaminase, EC 2.6.1.1
   2-Oxoglutarate + L-Aspartate <=> L-Glutamate + Oxaloacetate  (cytosol)
   Genes: WP_018631627.1 or WP_018633906.1 or WP_018634098.1

5. E L-alanine-alpha-keto acid aminotransferase, EC 2.6.1.12
   L-Alanine + Oxaloacetate <=> L-Aspartate + Pyruvate  (cytosol)
   Genes: WP_018633906.1

6. Asparagine synthase (glutamine-hydrolysing), EC 6.3.5.4
   L-Aspartate + ATP + L-Glutamine + H2O => AMP + L-Asparagine + L-Glutamate + H+ + Diphosphate  (cytosol)
   Genes: WP_018632080.1

7. L-aspartate oxidase, EC 1.4.3.2
   L-Aspartate + H2O + O2 => Hydrogen peroxide + Ammonium + Oxaloacetate  (cytosol)
   Genes: WP_018631473.1

Subsystem: Alanine and Aspartate Metabolism